Organism: Agromyces mariniharenae. Proteins placed by automatic annotation (unreviewed entries).

Sub-pathway: chorismate from D-erythrose 4-phosphate and phosphoenolpyruvate
Step 1 of 7: 3-deoxy-7-phosphoheptulonate synthase (EC 2.5.1.54). Genes: FYC51_18380 (A0A5S4UXI5)
  D-erythrose 4-phosphate + phosphoenolpyruvate + H2O = 7-phospho-2-dehydro-3-deoxy-D-arabino-heptonate + phosphate [RHEA:14717]
Step 2 of 7: 3-dehydroquinate synthase (EC 4.2.3.4). Genes: aroB (FYC51_16625, A0A5S4UXA7)
  7-phospho-2-dehydro-3-deoxy-D-arabino-heptonate = 3-dehydroquinate + phosphate [RHEA:21968]
Step 3 of 7: 3-dehydroquinate dehydratase (EC 4.2.1.10). Genes: aroQ (FYC51_16630, A0A5S4UYJ8)
  3-dehydroquinate = 3-dehydroshikimate + H2O [RHEA:21096]
Step 5 of 7: shikimate kinase (EC 2.7.1.71). Genes: aroK (FYC51_16620, A0A5S4UW48)
  shikimate + ATP = 3-phosphoshikimate + ADP + H(+) [RHEA:13121]
Step 6 of 7: 3-phosphoshikimate 1-carboxyvinyltransferase (EC 2.5.1.19). Genes: aroA (FYC51_01525, A0A5S4V0H3)
  3-phosphoshikimate + phosphoenolpyruvate = 5-O-(1-carboxyvinyl)-3-phosphoshikimate + phosphate [RHEA:21256]
Step 7 of 7: chorismate synthase (EC 4.2.3.5). Genes: aroC (FYC51_16615, A0A5S4UV23)
  5-O-(1-carboxyvinyl)-3-phosphoshikimate = chorismate + phosphate [RHEA:21020]

Pathway: chorismate biosynthesis (metabolic intermediate biosynthesis) in Agromyces mariniharenae.
